One subsystem of 2759694.3 (emmamglass/bacterialvaginosis_interactions), a genome-scale metabolic model of Gardnerella massiliensis: 29 reactions and 35 genes.
The model file names no subsystems; reactions are grouped by the subsystem or pathway that their identifiers have in BiGG, VMH, KEGG or MetaCyc, so a group may be only a fragment of its pathway.
The model names genes by KEGG entries, such as bla:BLA_0674. These are probably homologs, not this organism's own genes.

1. OPRT, EC 2.4.2.10
   Orotidylic acid + PPi + H+ ⇌ PRPP + Orotate  (cytosol)
   Genes: bla:BLA_0674 or gva:HMPREF0424_0921

2. UMP diphosphorylase, EC 2.4.2.9
   Uracil + PRPP → UMP + PPi + H+  (cytosol)
   Genes: gva:HMPREF0424_0079

3. Ump Kinase, EC 2.7.4.14, 2.7.4.22, 2.7.4.4
   ATP + H+ + UMP ⇌ ADP + UDP  (cytosol)
   Genes: ske:Sked_19860 or gvg:HMPREF0421_20809

4. dUTP:uridine 5'-phosphotransferase, EC 2.7.1.48
   Uridine + dUTP ⇌ H+ + UMP + dUDP  (cytosol)

5. 2'-Deoxyuridine 5'-diphosphate:oxidized-thioredoxin, EC 1.17.4.1
   UDP + trdrd ⇌ dUDP + trdox + H2O  (cytosol)
   Genes: naa:Nps_03390 or jpo:G7058_09485 or gva:HMPREF0424_0177 or gvg:HMPREF0421_21333

6. ATP:dUMP phosphotransferase, EC 2.7.4.4, 2.7.4.9
   ATP + H+ + dUMP ⇌ ADP + dUDP  (cytosol)
   Genes: gva:HMPREF0424_1272

7. 2'-Deoxycytidine diphosphate:oxidized-thioredoxin 2'-oxidoreductase, EC 1.17.4.1
   CDP + trdrd ⇌ dCDP + H2O + trdox  (cytosol)
   Genes: naa:Nps_03390 or jpo:G7058_09485 or gva:HMPREF0424_0177 or gvg:HMPREF0421_21333

8. Cytidylate Kinase, EC 2.7.4.14, 2.7.4.25
   dCMP + ATP + H+ ⇌ ADP + dCDP  (cytosol)
   Genes: ske:Sked_19860

9. Thioredoxin Reductase (Nadph), EC 1.6.4.5, 1.8.1.9
   NADPH + H+ + trdox ⇌ NADP + trdrd  (cytosol)
   Genes: gva:HMPREF0424_0054 or ffa:FFWV33_10370 or sfu:Sfum_3874 or tsm:ASU32_13775

10. (S)-dihydroorotate:quinone oxidoreductase, EC 1.3.5.2
   S-Dihydroorotate + Chinone ⇌ Quinol + Orotate  (cytosol)
   Genes: gva:HMPREF0424_0305

11. (S)-Dihydroorotate:Nad+ Oxidoreductase, EC 1.3.1.14, 1.3.3.2
   NAD + S-Dihydroorotate ⇌ NADH + H+ + Orotate  (cytosol)
   Genes: gva:HMPREF0424_0923

12. CARBPSYN-RXN, EC 6.3.5.5
   H2O + 2 ATP + L-Glutamine + H2CO3 → Carbamoylphosphate + 2 ADP + Phosphate + L-Glutamate + 2 H+  (cytosol)
   Genes: haxi:HAALTHF_04080n or gva:HMPREF0424_0918 or gva:HMPREF0424_0917

13. ASPCARBTRANS-RXN, EC 2.1.3.2
   L-Aspartate + Carbamoylphosphate → Phosphate + H+ + N-Carbamoyl-L-aspartate  (cytosol)
   Genes: gva:HMPREF0424_0927

14. Dihydroorotase, EC 3.5.2.3
   N-Carbamoyl-L-aspartate + H+ ⇌ H2O + S-Dihydroorotate  (cytosol)
   Genes: gva:HMPREF0424_0926

15. Dctp Deaminase, EC 3.5.4.13
   dCTP + H2O + H+ ⇌ NH3 + dUTP  (cytosol)
   Genes: gva:HMPREF0424_1348

16. Dutp Pyrophosphatase, EC 3.6.1.19, 3.6.1.23
   dUTP + H2O → dUMP + PPi + 2 H+  (cytosol)
   Genes: cst:CLOST_0588 or gva:HMPREF0424_0340 or gva:HMPREF0424_0703 or hadh:FRZ61_49710

17. 5,10-Methylenetetrahydrofolate:dUMP C-methyltransferase, EC 2.1.1.45
   5-10-Methylenetetrahydrofolate + dUMP → dTMP + Dihydrofolate  (cytosol)
   Genes: gva:HMPREF0424_0404

18. Thymidylate Kinase, EC 2.7.4.12, 2.7.4.13, 2.7.4.9
   dTMP + ATP + H+ ⇌ dTDP + ADP  (cytosol)
   Genes: gva:HMPREF0424_1272

19. Atp:Dtdp Phosphotransferase, EC 2.7.4.6
   ATP + dTDP ⇌ TTP + ADP  (cytosol)

20. P1,P4-Bis(5'-Uridyl)-Tetraphosphate Uridylohydrolase, EC 3.6.1.17
   UppppU + H2O → UTP + H+ + UMP  (cytosol)
   Genes: pas:Pars_2202 or tth:TT_C1859

21. CTP synthase, EC 6.3.4.2
   UTP + H2O + ATP + L-Glutamine → ADP + Phosphate + L-Glutamate + CTP + 2 H+  (cytosol)
   Genes: gva:HMPREF0424_0382

22. CTP aminohydrolase, EC 3.5.4.13
   H2O + CTP + H+ ⇌ NH3 + UTP  (cytosol)
   Genes: gva:HMPREF0424_1348

23. Utp:Ammonia Ligase (Adp-Forming), EC 6.3.4.2
   ATP + NH3 + UTP → ADP + Phosphate + CTP + 2 H+  (cytosol)
   Genes: gva:HMPREF0424_0382

24. Cytidylate Kinase, EC 2.7.4.14, 2.7.4.25
   ATP + CMP + H+ ⇌ ADP + CDP  (cytosol)
   Genes: ske:Sked_19860

25. ODCase, EC 4.1.1.23
   H+ + Orotidylic acid → CO2 + UMP  (cytosol)
   Genes: gva:HMPREF0424_0916 or gva:HMPREF0424_0925

26. Cytidine-5'-Monophosphate Phosphoribohydrolase, EC 3.2.2.10
   H2O + CMP ⇌ Cytosine + alpha-D-Ribose 5-phosphate  (cytosol)
   Genes: prag:EKN56_03970

27. deoxyuridine:orthophosphate 2-deoxy-D-ribosyltransferase, EC 2.4.2.1, 2.4.2.23, 2.4.2.3
   Deoxyuridine + Phosphate ⇌ deoxyribose-1-phosphate + Uracil  (cytosol)
   Genes: atm:ANT_25940

28. Uridine:Phosphate Alpha-D-Ribosyltransferase, EC 2.4.2.2, 2.4.2.3
   Uridine + Phosphate ⇌ Uracil + Ribose 1-phosphate  (cytosol)
   Genes: atm:ANT_25940

29. ATP:pseudouridine 5'-phosphotransferase, EC 2.7.1.83
   Pseudouridine + ATP ⇌ Pseudouridine 5'-phosphate + ADP + H+  (cytosol)
   Genes: gva:HMPREF0424_0317

Genes: naa:Nps_03390, jpo:G7058_09485, gva:HMPREF0424_0177, gvg:HMPREF0421_21333, cst:CLOST_0588, gva:HMPREF0424_0340, gva:HMPREF0424_0703, hadh:FRZ61_49710, bla:BLA_0674, gva:HMPREF0424_0921, gva:HMPREF0424_0054, ffa:FFWV33_10370, sfu:Sfum_3874, tsm:ASU32_13775, gva:HMPREF0424_0079, gva:HMPREF0424_1272, gva:HMPREF0424_0404, gva:HMPREF0424_0305, gva:HMPREF0424_0926, gva:HMPREF0424_0382, haxi:HAALTHF_04080n, gva:HMPREF0424_0918, gva:HMPREF0424_0917, gva:HMPREF0424_1348, pas:Pars_2202, tth:TT_C1859, ske:Sked_19860, gvg:HMPREF0421_20809, gva:HMPREF0424_0916, gva:HMPREF0424_0925, prag:EKN56_03970, gva:HMPREF0424_0927, atm:ANT_25940, gva:HMPREF0424_0923, gva:HMPREF0424_0317

Subsystem: Pyrimidine metabolism